Glycine, serine, alanine, and threonine metabolism in Flavobacterium frigidarium
Subsystem of Flavobacterium_frigidarium_A4_bc51_testmultiplegenomes (TheMEMOLab/SalmonMicrobialGenomeAtlas_SMGA), a genome-scale metabolic model of Flavobacterium frigidarium. It holds 17 reactions and 25 genes.

reaction | equation | compartment | EC | gene rule | PMID
Aminoacetone:Oxygen Oxidoreductase (Deaminating) (Flavin-Containing) | ammonioacetone + Water + O2 -> Hydrogen peroxide + methylglyoxal + Ammonium | cytosol | 1.4.3.21, 1.4.3.4, 1.4.3.6 | Flavobacterium_frigidarium_A4_bc51__testmultiplegenomes.RAST.CDS.2750 | -
aspartate kinase, irreversible | L-aspartate + ATP -> 4-Phospho-L-aspartate + ADP | cytosol | - | Flavobacterium_frigidarium_A4_bc51__testmultiplegenomes.RAST.CDS.2726 or Flavobacterium_frigidarium_A4_bc51__testmultiplegenomes.RAST.CDS.1930 or Flavobacterium_frigidarium_A4_bc51__testmultiplegenomes.RAST.CDS.1929 or Flavobacterium_frigidarium_A4_bc51__testmultiplegenomes.RAST.CDS.1208 | -
aspartate-semialdehyde dehydrogenase | L-Aspartate 4-semialdehyde + Nicotinamide adenine dinucleotide phosphate + hydrogenphosphate <-> 4-Phospho-L-aspartate + proton + Nicotinamide adenine dinucleotide phosphate - reduced | cytosol | 1.2.1.11 | Flavobacterium_frigidarium_A4_bc51__testmultiplegenomes.RAST.CDS.2172 | -
choline dehydrogenase | Choline + Nicotinamide adenine dinucleotide -> betaine aldehyde + proton + Nicotinamide adenine dinucleotide - reduced | cytosol | 1.1.1, 1.1.1.1 | Flavobacterium_frigidarium_A4_bc51__testmultiplegenomes.RAST.CDS.1955 | -
homoserine dehydrogenase (NADH) | L-homoserine + Nicotinamide adenine dinucleotide <-> L-Aspartate 4-semialdehyde + proton + Nicotinamide adenine dinucleotide - reduced | cytosol | - | Flavobacterium_frigidarium_A4_bc51__testmultiplegenomes.RAST.CDS.1929 or Flavobacterium_frigidarium_A4_bc51__testmultiplegenomes.RAST.CDS.1930 or Flavobacterium_frigidarium_A4_bc51__testmultiplegenomes.RAST.CDS.1208 | -
homoserine dehydrogenase (NADPH) | L-homoserine + Nicotinamide adenine dinucleotide phosphate <-> L-Aspartate 4-semialdehyde + proton + Nicotinamide adenine dinucleotide phosphate - reduced | cytosol | 1.1.1.3 | Flavobacterium_frigidarium_A4_bc51__testmultiplegenomes.RAST.CDS.1929 or Flavobacterium_frigidarium_A4_bc51__testmultiplegenomes.RAST.CDS.1930 or Flavobacterium_frigidarium_A4_bc51__testmultiplegenomes.RAST.CDS.1208 | -
homoserine kinase | ATP + L-homoserine -> ADP + proton + O-phosphonato-L-homoserine(2-) | cytosol | 2.7.1.39 | Flavobacterium_frigidarium_A4_bc51__testmultiplegenomes.RAST.CDS.2897 or Flavobacterium_frigidarium_A4_bc51__testmultiplegenomes.RAST.CDS.1209 | -
Threonine Synthase | Water + O-phosphonato-L-homoserine(2-) -> hydrogenphosphate + L-threonine | cytosol | 4.2.3.1 | Flavobacterium_frigidarium_A4_bc51__testmultiplegenomes.RAST.CDS.1210 | -
L-threonine dehydrogenase | Nicotinamide adenine dinucleotide + L-threonine -> L-2-amino-3-oxobutanoic acid + proton + Nicotinamide adenine dinucleotide - reduced | cytosol | 1.1.1.103 | Flavobacterium_frigidarium_A4_bc51__testmultiplegenomes.RAST.CDS.917 | -
glycine C-acetyltransferase | Acetyl-CoA + Glycine <-> L-2-amino-3-oxobutanoic acid + Coenzyme A | cytosol | 2.3.1.29, 2.3.1.37 | Flavobacterium_frigidarium_A4_bc51__testmultiplegenomes.RAST.CDS.2581 or Flavobacterium_frigidarium_A4_bc51__testmultiplegenomes.RAST.CDS.3332 or Flavobacterium_frigidarium_A4_bc51__testmultiplegenomes.RAST.CDS.916 | -
3-Phospho-D-glycerateNAD+ 2-oxidoreductase | 3-Phospho-D-glycerate + Nicotinamide adenine dinucleotide <-> 3-phosphonatooxypyruvate(3-) + proton + Nicotinamide adenine dinucleotide - reduced | cytosol | - | Flavobacterium_frigidarium_A4_bc51__testmultiplegenomes.RAST.CDS.44 or Flavobacterium_frigidarium_A4_bc51__testmultiplegenomes.RAST.CDS.2245 | -
Phosphoserine Transaminase | 3-phosphonatooxypyruvate(3-) + L-glutamate -> 2-Oxoglutarate + O-Phospho-L-serine | cytosol | 2.6.1.52 | Flavobacterium_frigidarium_A4_bc51__testmultiplegenomes.RAST.CDS.45 | -
Phosphoserine Phosphatase (L-Serine) | Water + O-Phospho-L-serine -> hydrogenphosphate + L-serine | cytosol | 3.1.3.3 | Flavobacterium_frigidarium_A4_bc51__testmultiplegenomes.RAST.CDS.2905 | -
Glycine Hydroxymethyltransferase, Reversible | L-serine + 5,6,7,8-Tetrahydrofolate <-> Glycine + Water + 5,10-Methylenetetrahydrofolate | cytosol | 2.1.2.1 | Flavobacterium_frigidarium_A4_bc51__testmultiplegenomes.RAST.CDS.1078 | -
glycine-cleavage complex | Glycine + proton + Lipoylprotein -> S-Aminomethyldihydrolipoylprotein + Carbon dioxide | cytosol | 1.4.4.2 | Flavobacterium_frigidarium_A4_bc51__testmultiplegenomes.RAST.CDS.1852 | -
glycine cleavage complex | S-Aminomethyldihydrolipoylprotein + 5,6,7,8-Tetrahydrofolate -> Dihydrolipolprotein + 5,10-Methylenetetrahydrofolate + Ammonium | cytosol | 2.1.2.10 | Flavobacterium_frigidarium_A4_bc51__testmultiplegenomes.RAST.CDS.152 and Flavobacterium_frigidarium_A4_bc51__testmultiplegenomes.RAST.CDS.2845 | -
glycine-cleavage complex | Dihydrolipolprotein + Nicotinamide adenine dinucleotide -> proton + Lipoylprotein + Nicotinamide adenine dinucleotide - reduced | cytosol | 1.8.1.4 | Flavobacterium_frigidarium_A4_bc51__testmultiplegenomes.RAST.CDS.1250 or Flavobacterium_frigidarium_A4_bc51__testmultiplegenomes.RAST.CDS.12 or Flavobacterium_frigidarium_A4_bc51__testmultiplegenomes.RAST.CDS.13 | -

Genes: Flavobacterium_frigidarium_A4_bc51__testmultiplegenomes.RAST.CDS.2750, Flavobacterium_frigidarium_A4_bc51__testmultiplegenomes.RAST.CDS.2172, Flavobacterium_frigidarium_A4_bc51__testmultiplegenomes.RAST.CDS.2726, Flavobacterium_frigidarium_A4_bc51__testmultiplegenomes.RAST.CDS.1930, Flavobacterium_frigidarium_A4_bc51__testmultiplegenomes.RAST.CDS.1929, Flavobacterium_frigidarium_A4_bc51__testmultiplegenomes.RAST.CDS.1208, Flavobacterium_frigidarium_A4_bc51__testmultiplegenomes.RAST.CDS.1955, Flavobacterium_frigidarium_A4_bc51__testmultiplegenomes.RAST.CDS.1852, Flavobacterium_frigidarium_A4_bc51__testmultiplegenomes.RAST.CDS.152, Flavobacterium_frigidarium_A4_bc51__testmultiplegenomes.RAST.CDS.2845, Flavobacterium_frigidarium_A4_bc51__testmultiplegenomes.RAST.CDS.1250, Flavobacterium_frigidarium_A4_bc51__testmultiplegenomes.RAST.CDS.12, Flavobacterium_frigidarium_A4_bc51__testmultiplegenomes.RAST.CDS.13, Flavobacterium_frigidarium_A4_bc51__testmultiplegenomes.RAST.CDS.1078, Flavobacterium_frigidarium_A4_bc51__testmultiplegenomes.RAST.CDS.2581, Flavobacterium_frigidarium_A4_bc51__testmultiplegenomes.RAST.CDS.3332, Flavobacterium_frigidarium_A4_bc51__testmultiplegenomes.RAST.CDS.916, Flavobacterium_frigidarium_A4_bc51__testmultiplegenomes.RAST.CDS.2897, Flavobacterium_frigidarium_A4_bc51__testmultiplegenomes.RAST.CDS.1209, Flavobacterium_frigidarium_A4_bc51__testmultiplegenomes.RAST.CDS.44, Flavobacterium_frigidarium_A4_bc51__testmultiplegenomes.RAST.CDS.2245, Flavobacterium_frigidarium_A4_bc51__testmultiplegenomes.RAST.CDS.45, Flavobacterium_frigidarium_A4_bc51__testmultiplegenomes.RAST.CDS.2905, Flavobacterium_frigidarium_A4_bc51__testmultiplegenomes.RAST.CDS.917, Flavobacterium_frigidarium_A4_bc51__testmultiplegenomes.RAST.CDS.1210